(S)-allantoin degradation in Streptomyces aidingensis

Class: Nitrogen metabolism. Proteins placed by automatic annotation (unreviewed entries).

Sub-pathway: (S)-ureidoglycolate from allantoate (aminidohydrolase route)
Step 1 of 1: allantoicase (EC 3.5.3.4). Genes: alc (SAMN05421773_103184, A0A1I1IVG3)
  allantoate + H2O = (S)-ureidoglycolate + urea [RHEA:11016]
